Protoheme biosynthesis in Vibrio navarrensis

Class: Porphyrin-containing compound metabolism. Proteins placed by automatic annotation (unreviewed entries).

Sub-pathway: protoheme from protoporphyrin-IX
Step 1 of 1: protoporphyrin ferrochelatase (EC 4.98.1.1); coproporphyrin ferrochelatase (EC 4.99.1.9). Genes: hemH (EA26_04940, A0A099LR25)
  heme b + 2 H(+) = protoporphyrin IX + Fe(2+) [RHEA:22584]
  Fe-coproporphyrin III + 2 H(+) = coproporphyrin III + Fe(2+) [RHEA:49572]

Not placed at a step:
Other members. Genes: EA26_00275 (A0A099LQC2)
